Photosynthesis > photophosphorylation > photosystem II > photosynthetic acclimation > non-photochemical quenching (NPQ) > qE/qZ-type quenching > regulatory protein (DLDG1)
Gossypium hirsutum, MapMan bin assignment (PLAZA 5.0)

Identifier: 1.1.1.5.3.1.5
Parent bin: Photosynthesis > photophosphorylation > photosystem II > photosynthetic acclimation > non-photochemical quenching (NPQ) > qE/qZ-type quenching

Genes assigned to this bin (3):
- Gohir.A05G000300
- Gohir.D05G000500
- Gohir.A05G000250
